7,8-dihydroneopterin triphosphate biosynthesis in Cordyceps militaris CM01

Class: Cofactor biosynthesis. Proteins placed by automatic annotation (unreviewed entries).

Sub-pathway: 7,8-dihydroneopterin triphosphate from GTP
Step 1 of 1: GTP cyclohydrolase I (EC 3.5.4.16). Genes: CCM_02050 (G3JCB6), CCM_07967 (G3JPA5)
  GTP + H2O = 7,8-dihydroneopterin 3'-triphosphate + formate + H(+) [RHEA:17473]
